Organism: Arcobacter arenosus. Proteins placed by automatic annotation (unreviewed entries).

Sub-pathway: UMP from uracil
Step 1 of 1: uracil phosphoribosyltransferase (EC 2.4.2.9). Genes: upp (FDK22_10230, A0A5R8XZX2)
  UMP + diphosphate = 5-phospho-alpha-D-ribose 1-diphosphate + uracil [RHEA:13017]

Pathway: UMP biosynthesis via salvage pathway (pyrimidine metabolism) in Arcobacter arenosus.
